Organism: Beta vulgaris
Source: MapMan bin assignment (PLAZA 5.0)

Genes assigned to this bin (3):
- EL10As5g23608
- EL10Ac4g09498
- EL10Ac3g05555

MapMan bin: Chromatin organisation > post-translational histone modification > histone lysine methylation > histone methylation reader activities > histone H3K9 methylation reader (AGDP1)
Identifier: 12.3.3.9.1
Parent bin: Chromatin organisation > post-translational histone modification > histone lysine methylation > histone methylation reader activities
